Organism: Acidiphilium cryptum JF-5. Proteins placed by automatic annotation (unreviewed entries).

Sub-pathway: ADP-L-glycero-beta-D-manno-heptose from D-glycero-beta-D-manno-heptose 7-phosphate
Step 4 of 4: ADP-glyceromanno-heptose 6-epimerase (EC 5.1.3.20). Genes: hldD (Acry_0426, A5FVL9)
  ADP-D-glycero-beta-D-manno-heptose = ADP-L-glycero-beta-D-manno-heptose [RHEA:17577]

Pathway: ADP-L-glycero-beta-D-manno-heptose biosynthesis (nucleotide-sugar biosynthesis) in Acidiphilium cryptum JF-5.
